IMP biosynthesis via de novo pathway in Furnarius figulus

Class: Purine metabolism. Proteins placed by automatic annotation (unreviewed entries).

Sub-pathway: 5-amino-1-(5-phospho-D-ribosyl)imidazole from N(2)-formyl-N(1)-(5-phospho-D-ribosyl)glycinamide
Step 2 of 2: phosphoribosylformylglycinamidine cyclo-ligase (EC 6.3.3.1); phosphoribosylamine--glycine ligase (EC 6.3.4.13); phosphoribosylglycinamide formyltransferase 1 (EC 2.1.2.2). Genes: Gart_0 (FURFIG_R01334, A0A7K5BGF4)
  2-formamido-N(1)-(5-O-phospho-beta-D-ribosyl)acetamidine + ATP = 5-amino-1-(5-phospho-beta-D-ribosyl)imidazole + ADP + phosphate + H(+) [RHEA:23032]
  5-phospho-beta-D-ribosylamine + glycine + ATP = N(1)-(5-phospho-beta-D-ribosyl)glycinamide + ADP + phosphate + H(+) [RHEA:17453]
  N(1)-(5-phospho-beta-D-ribosyl)glycinamide + (6R)-10-formyltetrahydrofolate = N(2)-formyl-N(1)-(5-phospho-beta-D-ribosyl)glycinamide + (6S)-5,6,7,8-tetrahydrofolate + H(+) [RHEA:15053]

Sub-pathway: 5-amino-1-(5-phospho-D-ribosyl)imidazole-4-carboxamide from 5-amino-1-(5-phospho-D-ribosyl)imidazole-4-carboxylate
Step 2 of 2: adenylosuccinate lyase (EC 4.3.2.2). Genes: Adsl (FURFIG_R09408, A0A7K5AT75)
  N(6)-(1,2-dicarboxyethyl)-AMP = fumarate + AMP [RHEA:16853]
  (2S)-2-[5-amino-1-(5-phospho-beta-D-ribosyl)imidazole-4-carboxamido]succinate = 5-amino-1-(5-phospho-beta-D-ribosyl)imidazole-4-carboxamide + fumarate [RHEA:23920]

Sub-pathway: IMP from 5-formamido-1-(5-phospho-D-ribosyl)imidazole-4-carboxamide
Step 1 of 1: IMP cyclohydrolase (EC 3.5.4.10); phosphoribosylaminoimidazolecarboxamide formyltransferase (EC 2.1.2.3). Genes: Atic (FURFIG_R05739, A0A7K5ASJ8)
  IMP + H2O = 5-formamido-1-(5-phospho-D-ribosyl)imidazole-4-carboxamide [RHEA:18445]
  (6R)-10-formyltetrahydrofolate + 5-amino-1-(5-phospho-beta-D-ribosyl)imidazole-4-carboxamide = 5-formamido-1-(5-phospho-D-ribosyl)imidazole-4-carboxamide + (6S)-5,6,7,8-tetrahydrofolate [RHEA:22192]
  10-formyldihydrofolate + 5-amino-1-(5-phospho-beta-D-ribosyl)imidazole-4-carboxamide = 5-formamido-1-(5-phospho-D-ribosyl)imidazole-4-carboxamide + 7,8-dihydrofolate [RHEA:59144]

Not placed at a step:
Other members. Genes: Airc (FURFIG_R02651, A0A7K5B4S9)
